Mismatch repair - Actinomadura graeca
KEGG pathway agra03430
Organism: Actinomadura graeca (Prokaryotes > Bacteria > Actinomycetota > Actinomadura)
The steps and any description are KEGG's general ones. This genome's genes are matched to them by orthology.
Only part of this genome's gene assignments is listed here.
Class: Genetic Information Processing > Replication and repair

Genes:
ligA (AGRA3207_006192): DNA ligase (NAD+) [K01972; EC 6.5.1.2]
ligA (AGRA3207_007777): DNA ligase (NAD+) [K01972; EC 6.5.1.2]
dnaE (AGRA3207_006907): DNA polymerase III subunit alpha [K02337; EC 2.7.7.7]
holA (AGRA3207_006493): DNA polymerase III subunit delta [K02340; EC 2.7.7.7]
AGRA3207_004210: DNA polymerase III subunit gamma and tau [K02343; EC 2.7.7.7]
AGRA3207_001858: single-stranded DNA-binding protein [K03111]
AGRA3207_004152: single-stranded DNA-binding protein [K03111]
AGRA3207_007490: single-stranded DNA-binding protein [K03111]
AGRA3207_005955: ATP-dependent DNA helicase UvrD2 [K03657; EC 5.6.2.4]
